Pathway: Mismatch repair - Erwinia pyri
KEGG pathway epi03430
Organism: Erwinia pyri (Prokaryotes > Bacteria > Enterobacteria > Erwinia)
Genes are placed on KEGG's reference pathway by orthology. The organism may not use every step.
Class: Genetic Information Processing > Replication and repair

Genes:
  mutS (Q3V30_04790): (GenBank) DNA mismatch repair protein MutS [K03555]
  mutL (Q3V30_18850): (GenBank) DNA mismatch repair endonuclease MutL [K03572]
  mutH (Q3V30_04420): (GenBank) DNA mismatch repair endonuclease MutH [K03573]
  uvrD (Q3V30_20205): (GenBank) DNA helicase II [K03657; EC 5.6.2.4]
  sbcB (Q3V30_07560): (GenBank) exodeoxyribonuclease I [K01141; EC 3.1.11.1]
  xseA (Q3V30_05710): (GenBank) exodeoxyribonuclease VII large subunit [K03601; EC 3.1.11.6]
  xseB (Q3V30_16340): (GenBank) exodeoxyribonuclease VII small subunit [K03602; EC 3.1.11.6]
  exoX (Q3V30_11735): (GenBank) exodeoxyribonuclease X [K10857; EC 3.1.11.-]
  recJ (Q3V30_04280): (GenBank) single-stranded-DNA-specific exonuclease RecJ [K07462; EC 3.1.-.-]
  ssb1 (Q3V30_19395): (GenBank) single-stranded DNA-binding protein SSB1 [K03111]
  dnaE (Q3V30_17220): (GenBank) DNA polymerase III subunit alpha [K02337; EC 2.7.7.7]
  dnaN (Q3V30_00010): (GenBank) DNA polymerase III subunit beta [K02338; EC 2.7.7.7]
  dnaX (Q3V30_16075): (GenBank) DNA polymerase III subunit gamma/tau [K02343; EC 2.7.7.7]
  holA (Q3V30_15260): (GenBank) DNA polymerase III subunit delta [K02340; EC 2.7.7.7]
  holB (Q3V30_08265): (GenBank) DNA polymerase III subunit delta' [K02341; EC 2.7.7.7]
  dnaQ (Q3V30_17025): (GenBank) DNA polymerase III subunit epsilon [K02342; EC 2.7.7.7]
  Q3V30_11725: DNA polymerase III subunit theta [K02345; EC 2.7.7.7]
  Q3V30_22185: DNA polymerase III subunit theta [K02345; EC 2.7.7.7]
  Q3V30_02850: DNA polymerase III subunit chi [K02339; EC 2.7.7.7]
  Q3V30_18290: DNA polymerase III subunit psi [K02344; EC 2.7.7.7]
  ligA (Q3V30_06070): (GenBank) NAD-dependent DNA ligase LigA [K01972; EC 6.5.1.2]
  ligB (Q3V30_21040): (GenBank) NAD-dependent DNA ligase LigB [K01972; EC 6.5.1.2]
  dam (Q3V30_01795): (GenBank) adenine-specific DNA-methyltransferase [K06223; EC 2.1.1.72]
  Q3V30_04210: DNA adenine methylase [K06223; EC 2.1.1.72]
  Q3V30_20750: Dam family site-specific DNA-(adenine-N6)-methyltransferase [K06223; EC 2.1.1.72]
